# Ribosome - Flammeovirga yaeyamensis
KEGG pathway fya03010
Organism: Flammeovirga yaeyamensis (Prokaryotes > Bacteria > Bacteroidota > Flammeovirga)
Derived from the reference map by orthology, which does not show that the pathway is active here.
Class: Genetic Information Processing > Translation

## Genes
- rpsA (KMW28_11445): 30S ribosomal protein S1 [K02945]
- rpsB (KMW28_20300): 30S ribosomal protein S2 [K02967]
- rpsC (KMW28_18005): 30S ribosomal protein S3 [K02982]
- rpsD (KMW28_18280): 30S ribosomal protein S4 [K02986]
- rpsE (KMW28_18325): 30S ribosomal protein S5 [K02988]
- rpsF (KMW28_11310): 30S ribosomal protein S6 [K02990]
- rpsG (KMW28_01390): 30S ribosomal protein S7 [K02992]
- rpsH (KMW28_18340): 30S ribosomal protein S8 [K02994]
- rpsI (KMW28_20295): 30S ribosomal protein S9 [K02996]
- rpsJ (KMW28_01380): 30S ribosomal protein S10 [K02946]
- rpsK (KMW28_18285): 30S ribosomal protein S11 [K02948]
- rpsL (KMW28_01395): 30S ribosomal protein S12 [K02950]
- rpsM (KMW28_18290): 30S ribosomal protein S13 [K02952]
- rpsN (KMW28_18345): 30S ribosomal protein S14 [K02954]
- rpsO (KMW28_00975): 30S ribosomal protein S15 [K02956]
- KMW28_00800: 30S ribosomal protein S16 [K02959]
- rpsQ (KMW28_18365): 30S ribosomal protein S17 [K02961]
- rpsR (KMW28_11305): 30S ribosomal protein S18 [K02963]
- rpsS (KMW28_18015): 30S ribosomal protein S19 [K02965]
- rpsT (KMW28_17945): 30S ribosomal protein S20 [K02968]
- rpsU (KMW28_02550): 30S ribosomal protein S21 [K02970]
- rplA (KMW28_18225): 50S ribosomal protein L1 [K02863]
- rplB (KMW28_18020): 50S ribosomal protein L2 [K02886]
- rplC (KMW28_18035): 50S ribosomal protein L3 [K02906]
- rplD (KMW28_18030): 50S ribosomal protein L4 [K02926]
- rplE (KMW28_18350): 50S ribosomal protein L5 [K02931]
- rplF (KMW28_18335): 50S ribosomal protein L6 [K02933]
- rplL (KMW28_18235): 50S ribosomal protein L7/L12 [K02935]
- rplI (KMW28_11300): 50S ribosomal protein L9 [K02939]
- rplJ (KMW28_18230): 50S ribosomal protein L10 [K02864]
- rplK (KMW28_18220): 50S ribosomal protein L11 [K02867]
- rplM (KMW28_20290): 50S ribosomal protein L13 [K02871]
- rplN (KMW28_18360): 50S ribosomal protein L14 [K02874]
- rplO (KMW28_18315): 50S ribosomal protein L15 [K02876]
- rplP (KMW28_18375): 50S ribosomal protein L16 [K02878]
- rplQ (KMW28_18270): 50S ribosomal protein L17 [K02879]
- rplR (KMW28_18330): 50S ribosomal protein L18 [K02881]
- rplS (KMW28_14725): 50S ribosomal protein L19 [K02884]
- rplT (KMW28_09440): 50S ribosomal protein L20 [K02887]
- rplU (KMW28_16295): 50S ribosomal protein L21 [K02888]
- rplV (KMW28_18010): 50S ribosomal protein L22 [K02890]
- rplW (KMW28_18025): 50S ribosomal protein L23 [K02892]
- rplX (KMW28_18355): 50S ribosomal protein L24 [K02895]
- KMW28_00715: 50S ribosomal protein L25/general stress protein Ctc [K02897]
- rpmA (KMW28_16290): 50S ribosomal protein L27 [K02899]
- rpmB (KMW28_19690): 50S ribosomal protein L28 [K02902]
- rpmC (KMW28_18370): 50S ribosomal protein L29 [K02904]
- rpmD (KMW28_18320): 50S ribosomal protein L30 [K02907]
- KMW28_20265: type B 50S ribosomal protein L31 [K02909]
- rpmF (KMW28_10775): 50S ribosomal protein L32 [K02911]
- rpmG (KMW28_19685): 50S ribosomal protein L33 [K02913]
- rpmH (KMW28_19345): 50S ribosomal protein L34 [K02914]
- rpmI (KMW28_09445): 50S ribosomal protein L35 [K02916]
- rpmJ (KMW28_18295): 50S ribosomal protein L36 [K02919]
- KMW28_18960: 16S ribosomal RNA [K01977]
- KMW28_00610: 23S ribosomal RNA [K01980]
- rrf (KMW28_00615): 5S ribosomal RNA [K01985]
